Phenylalanine metabolism - Legionella adelaidensis
KEGG pathway ladl00360
Organism: Legionella adelaidensis (Prokaryotes > Bacteria > other Gammaproteobacteria > Legionella)
The steps and any description are KEGG's general ones. This genome's genes are matched to them by orthology.
Class: Metabolism > Amino acid metabolism

Reactions
  4-Hydroxy-2-oxopentanoate => Acetaldehyde. Acetaldehyde + Pyruvate <=> 4-Hydroxy-2-oxopentanoate (R00750, EC 4.1.3.39). Catalysed by 4-hydroxy 2-oxovalerate aldolase: dmpG (NCTC12735_01502).
  Phenylpyruvate <=> L-Phenylalanine. L-Phenylalanine + 2-Oxoglutarate <=> Phenylpyruvate + L-Glutamate (R00694, EC 2.6.1.1, 2.6.1.9). Catalysed by aspartate aminotransferase: NCTC12735_01721; histidinol-phosphate aminotransferase: hisC-2 (NCTC12735_01253).
  Phenylpyruvate => 2-Hydroxyphenylacetate. Phenylpyruvate + Oxygen <=> 2-Hydroxyphenylacetate + CO2 (R01372, EC 1.13.11.27). Catalysed by 4-hydroxyphenylpyruvate dioxygenase: lly (NCTC12735_01297).
  L-Phenylalanine => L-Tyrosine. Tetrahydrobiopterin + L-Phenylalanine + Oxygen <=> Dihydrobiopterin + L-Tyrosine + H2O (R01795, EC 1.14.16.1). Catalysed by phenylalanine-4-hydroxylase: phhA (NCTC12735_00392).
